Organism: Falsihalocynthiibacter arcticus. Proteins placed by automatic annotation (unreviewed entries).

Other members. Genes: lspA (RC74_05250, A0A126UXF5)

Pathway: lipoprotein biosynthesis (signal peptide cleavage) (protein modification) in Falsihalocynthiibacter arcticus.
